UMP biosynthesis via salvage pathway in Subtercola vilae

Class: Pyrimidine metabolism. Proteins placed by automatic annotation (unreviewed entries).

Sub-pathway: UMP from uracil
Step 1 of 1: uracil phosphoribosyltransferase (EC 2.4.2.9). Genes: upp (D4765_05555, A0A4T2C624)
  UMP + diphosphate = 5-phospho-alpha-D-ribose 1-diphosphate + uracil [RHEA:13017]
